L-valine biosynthesis in Roseofilum reptotaenium AO1-A

Class: Amino-acid biosynthesis. Proteins placed by automatic annotation (unreviewed entries).

Sub-pathway: L-valine from pyruvate
Step 1 of 4: acetolactate synthase (EC 2.2.1.6). Genes: BI308_16800 (A0A1L9QPD6), BI308_09020 (A0A1L9QT75)
  2 pyruvate + H(+) = (2S)-2-acetolactate + CO2 [RHEA:25249]
Step 2 of 4: ketol-acid reductoisomerase (NADP(+)) (EC 1.1.1.86); ketol-acid reductoisomerase [NAD(P)(+)] (EC 1.1.1.383). Genes: ilvC (BI308_19765, A0A1L9QME9)
  (2R)-2,3-dihydroxy-3-methylbutanoate + NADP(+) = (2S)-2-acetolactate + NADPH + H(+) [RHEA:22068]
  (2R,3R)-2,3-dihydroxy-3-methylpentanoate + NADP(+) = (S)-2-ethyl-2-hydroxy-3-oxobutanoate + NADPH + H(+) [RHEA:13493]
Step 3 of 4: dihydroxy-acid dehydratase (EC 4.2.1.9). Genes: ilvD (BI308_15610, A0A1L9QPH7)
  (2R)-2,3-dihydroxy-3-methylbutanoate = 3-methyl-2-oxobutanoate + H2O [RHEA:24809]
  (2R,3R)-2,3-dihydroxy-3-methylpentanoate = (S)-3-methyl-2-oxopentanoate + H2O [RHEA:27694]
